Organism: Saccharum spontaneum
Source: WildsugarcaneCyc enzyme list, placed on PMN pathways by enzyme name (computationally predicted pathway/genome database)

Reaction steps:
1. a (5Z)-alkan-5-enoyl-CoA + dioxygen => a (2E,5Z)-alka-2,5-dienoyl-CoA + hydrogen peroxide (EC 1.3.3.6)
   enzyme: fatty-acyl coenzyme A oxidase, encoded by SSPON.08G0014240-1A, SSPON.08G0014240-2B, SSPON.08G0024540-1B, SSPON.08G0014240-3D, SSPON.08G0024540-2D
2. a (2E,5Z)-alka-2,5-dienoyl-CoA <=> a (3E,5Z)-alka-3,5-dienoyl-CoA (EC 5.3.3.8)
   no enzyme is linked to this step in the database
3. a (3E,5Z)-alka-3,5-dienoyl-CoA => a (2E,4E)-2,4-dienoyl-CoA (EC 5.3.3.21)
   enzyme: Delta3,5-Delta2,4-dienoyl-CoA isomerase, encoded by SSPON.03G0000180-1A, SSPON.03G0000180-2C, SSPON.03G0000180-3D
4. a (2E,4E)-2,4-dienoyl-CoA + NADPH => a (3E)-3-enoyl-CoA + NADP+ (EC 1.3.1.34)
   no enzyme is linked to this step in the database
5. a (3E)-3-enoyl-CoA <=> a (2E)-2-enoyl-CoA (EC 5.3.3.8)
   enzyme: enoyl-CoA isomerase, encoded by SSPON.04G0013020-3D, SSPON.03G0014480-1A, SSPON.03G0014490-1A, SSPON.03G0014490-1T, SSPON.03G0014480-2B, SSPON.07G0009640-1A, SSPON.07G0022470-1B, SSPON.03G0036930-1B, SSPON.03G0036940-1B, SSPON.03G0036950-1B, SSPON.07G0009640-2B, SSPON.07G0009640-3C, SSPON.07G0031520-1C, SSPON.03G0014490-2C, SSPON.07G0009640-4D, SSPON.03G0042410-1C, SSPON.03G0036930-2C, SSPON.03G0036940-1P, SSPON.03G0036940-2C, SSPON.03G0036950-2C, SSPON.03G0044210-1C, SSPON.04G0013020-1A, SSPON.04G0013020-2B

Genes (31): SSPON.08G0014240-1A, SSPON.08G0014240-2B, SSPON.08G0024540-1B, SSPON.08G0014240-3D, SSPON.08G0024540-2D, SSPON.03G0000180-1A, SSPON.03G0000180-2C, SSPON.03G0000180-3D, SSPON.04G0013020-3D, SSPON.03G0014480-1A, SSPON.03G0014490-1A, SSPON.03G0014490-1T, SSPON.03G0014480-2B, SSPON.07G0009640-1A, SSPON.07G0022470-1B, SSPON.03G0036930-1B, SSPON.03G0036940-1B, SSPON.03G0036950-1B, SSPON.07G0009640-2B, SSPON.07G0009640-3C, SSPON.07G0031520-1C, SSPON.03G0014490-2C, SSPON.07G0009640-4D, SSPON.03G0042410-1C, SSPON.03G0036930-2C, SSPON.03G0036940-1P, SSPON.03G0036940-2C, SSPON.03G0036950-2C, SSPON.03G0044210-1C, SSPON.04G0013020-1A, SSPON.04G0013020-2B

This is the pathway fatty acid beta-oxidation V (unsaturated, odd number, di-isomerase-dependent)

Identifier: PWY-6837
Pathway class: Fatty Acid Degradation
Linked pathways: a (2E)-2-enoyl-CoA -> fatty acid β-oxidation (peroxisome); a (5Z)-alkan-5-enoyl-CoA -> fatty acid β-oxidation (peroxisome)
Evidence in the reference record: computational

Summary (from the reference record of this pathway):
This is an alternative degradation route of fatty acids with cis-double bonds on odd-number carbons, for example, oleate, that was proposed after the identification of a delta3,5-delta2,4-dienoyl-CoA isomerase from yeast [PMID 10455114]. The physiological role of the yeast DCI1 however remains unclear since yeast mutants with a deletion in DCI1 showed no deficiency in utilization of oleate [PMID 10455114]. Later, this pathway was thought to be present in Arabidopsis based on the identification of the Arabidopsis DCI1 [PMID 16040662, 17434787]. No genetics data are available for the Arabidopsis DCI1 thus its physiological role in fatty acid degradation is still unclear. In this pathway, unsaturated fatty acids with cis-double bonds on odd-number carbons (i.e. a double bond on the 9th position in the case of oleate) are converted to cis-5-enoyl-CoA after two rounds of core beta oxidation cycle. Instead of continuing for another round of core beta-oxidation cycle which would yield cis-3-enoyl-CoA to enter fatty acid β-oxidation III (unsaturated, odd number), cis-5-enoyl-CoA once being oxidized to trans-2,cis-5-dienoyl-CoA exits the core beta oxidation. It is converted to trans-3,cis-5-dienoyl-CoA by delta3,delta2-enoyl-CoA isomerase. Trans-3,cis-5-dienoyl-CoA is then converted by the di-isomerase delta3,5-delta2,4-dienoyl-CoA isomerase to trans-2,trans-4-dienoyl-CoA. The latter is further converted to trans-3-enoyl-CoA by 2,4-dienoyl-CoA reductase. Finally, trans-3-enoyl-CoA is converted to trans-2-enoyl-CoA to reenter core beta oxidation for complete degradation.
